A KEGG organism pathway
Organism: Carnobacterium maltaromaticum (Prokaryotes > Bacteria > Bacilli > Carnobacterium)
Genes are placed on KEGG's reference pathway by orthology. The organism may not use every step.

Reaction sequence 1
1. D-Glucose 1-phosphate => dTDP-glucose. dTTP + D-Glucose 1-phosphate <=> Diphosphate + dTDP-glucose (R02328, EC 2.7.7.24). Catalysed by glucose-1-phosphate thymidylyltransferase: rfbA (BN424_2758).
2. dTDP-glucose => dTDP-4-oxo-6-deoxy-D-glucose. dTDP-glucose <=> dTDP-4-oxo-6-deoxy-D-glucose + H2O (R06513, EC 4.2.1.46). Catalysed by dTDP-glucose 4,6-dehydratase: rfbB (BN424_2756).
3. dTDP-4-oxo-6-deoxy-D-glucose <=> dTDP-4-dehydro-beta-L-rhamnose (R06514, EC 5.1.3.13). Catalysed by dTDP-4-dehydrorhamnose 3,5-epimerase: rfbC (BN424_2757).
4. dTDP-4-dehydro-beta-L-rhamnose => dTDP-L-rhamnose. dTDP-L-rhamnose + NADP+ <=> dTDP-4-dehydro-beta-L-rhamnose + NADPH + H+ (R02777, EC 1.1.1.133). Catalysed by dTDP-4-dehydrorhamnose reductase: rfbD (BN424_2755).

Further reactions
* D-Glucose 1-phosphate <=> D-Glucose 6-phosphate (R08639, EC 5.4.2.2). Catalysed by phosphoglucomutase: pgcA (BN424_2704).
* 1D-myo-Inositol 3-phosphate => myo-Inositol. 1D-myo-Inositol 3-phosphate + H2O <=> myo-Inositol + Orthophosphate (R01187, EC 3.1.3.25). Catalysed by myo-inositol-1(or 4)-monophosphatase: suhB (BN424_1374).
* myo-Inositol => 2,4,6/3,5-Pentahydroxycyclohexanone. myo-Inositol + NAD+ <=> 2,4,6/3,5-Pentahydroxycyclohexanone + NADH + H+ (R01183, EC 1.1.1.18). Catalysed by myo-inositol 2-dehydrogenase / D-chiro-inositol 1-dehydrogenase: BN424_2308, iolG (BN424_2310).
* D-Glucose => D-Glucose 6-phosphate. ATP + D-Glucose <=> ADP + D-Glucose 6-phosphate (R00299, EC 2.7.1.2). Catalysed by glucokinase: glk (BN424_2047).

This pathway is Streptomycin biosynthesis - Carnobacterium maltaromaticum.
KEGG pathway cml00521
Class: Metabolism > Biosynthesis of other secondary metabolites

Streptomycin is an aminocyclitol-aminoglycoside antibiotic produced by Streptomyces griseus. Streptomycin consists of aminocyclitol (streptidine), 6-deoxyhexose (streptose), and N-methyl-L-glucosamine moieties, which are formed by independent biosynthetic pathways. All of the moieties are derived from D-glucose. The streptidine moiety is synthesized via myo-inositol, which is then oxidized at C-1 and transaminated to give scyllo-inosamine. After phosphorylation, the compound is transamidinated by arginine. The same procedure is repeated at the C-3 position. The streptose moiety is made from D-glucose via a dTDP-glucose pathway. The exact biosynthetic route for the N-methyl-L-glucosamine moiety is unknown, though the biosynthetic gene cluster have been proposed.

Modules complete in this genome
* dTDP-L-Rha biosynthesis, Glc-1P => dTDP-L-Rha (M00793)
